Protein sumoylation in Hypocryptadius cinnamomeus

Class: Protein modification. Proteins placed by automatic annotation (unreviewed entries).

Other members. Genes: Pias2 (HYPCIN_R04315, A0A7L2Q221), Uba2_0 (HYPCIN_R07232, A0A7L2QA88)
